Pathway: Flagellar assembly - Vagococcus penaei
KEGG pathway vpi02040
Organism: Vagococcus penaei (Prokaryotes > Bacteria > Bacilli > Vagococcus)
The steps and any description are KEGG's general ones. This genome's genes are matched to them by orthology.
Class: Cellular Processes > Cell motility

Genes
  BW732_10350: hypothetical protein [K02408]
  BW732_10355: flagellar M-ring protein FliF [K02409]
  BW732_10360: flagellar motor switch protein FliG [K02410]
  BW732_10365: hypothetical protein [K02411]
  BW732_10375: flagellar export protein FliJ [K02413]
  BW732_10380: hypothetical protein [K02414]
  BW732_10400: hypothetical protein [K02415]
  BW732_10500: flagellar motor switch protein FliM [K02416]
  BW732_10505: flagellar motor switch phosphatase FliY [K02417]
  BW732_10405: hypothetical protein [K02418]
  BW732_10410: flagellar biosynthetic protein FliP [K02419]
  BW732_10415: flagellar biosynthetic protein FliQ [K02420]
  BW732_10420: flagellar biosynthetic protein FliR [K02421]
  BW732_10430: flagellar biosynthesis protein FlhA [K02400]
  BW732_10425: flagellar biosynthesis protein FlhB [K02401]
  BW732_10340: flagellar basal-body rod protein FlgB [K02387]
  BW732_10345: flagellar basal body rod protein FlgC [K02388]
  BW732_10385: hypothetical protein [K02389]
  flgG (BW732_10390): flagellar basal body rod protein FlgG [K02390]
  BW732_10440: hypothetical protein [K02391]
  BW732_10445: hypothetical protein [K02392]
  BW732_10520: flagellar hook-associated protein FlgK [K02396]
  BW732_10525: flagellar hook-associated protein 3 [K02397]
  BW732_10535: flagellin [K02406]
  BW732_10540: hypothetical protein [K02406]
  BW732_10550: hypothetical protein [K02407]
  BW732_10335: flagellar motor protein MotA [K02556]
  BW732_10510: flagellar biosynthesis anti-sigma factor FlgM [K02398]
  BW732_01545: ABC transporter substrate-binding protein [K02424]
  BW732_00930: RNA polymerase sigma factor RpoD [K03086]
  BW732_03235: RNA polymerase sigma-54 factor [K03092]
  BW732_10435: RNA polymerase [K02405]
